One subsystem of Flavobacterium_frigidarium_S26_bc22_testmultiplegenomes (TheMEMOLab/SalmonMicrobialGenomeAtlas_SMGA), a genome-scale metabolic model of Flavobacterium frigidarium: 5 reactions and 4 genes.
The model file names no subsystems; reactions are grouped by the subsystem or pathway that their identifiers have in BiGG, VMH, KEGG or MetaCyc, so a group may be only a fragment of its pathway.

- ATP + Biotin → Diphosphate + Biotinyl 5 AMP in the cytosol. biotin CoA ligase AMP forming (EC 6.2.1.11, 6.3.4.10, 6.3.4.11), encoded by Flavobacterium_frigidarium_S26_bc22__testmultiplegenomes.RAST.CDS.2772.
- Biotinyl 5 AMP + Apocarboxylase (Lys residue) ⇌ H+ + AMP + Holocarboxylase (biotin covalent bound to Lys residue of apoC) in the cytosol. Biotinyl 5 AMP apo carboxylase ligase AMP forming (EC 6.3.4.10, 6.3.4.11, 6.3.4.15), encoded by Flavobacterium_frigidarium_S26_bc22__testmultiplegenomes.RAST.CDS.2772.
- H+ + L-Alanine + Pimeloyl-CoA → CO2 + Coenzyme A + 8-Amino-7-oxononanoate in the cytosol. 6 Carboxyhexanoyl CoA L alanine C carboxyhexanoyltransferase decarboxylating (EC 2.3.1.47), encoded by Flavobacterium_frigidarium_S26_bc22__testmultiplegenomes.RAST.CDS.1534.
- S-Adenosyl-L-methionine + 8-Amino-7-oxononanoate ⇌ S-Adenosyl-4-methylthio-2-oxobutanoate + 7,8-Diaminononanoate in the cytosol. S Adenosyl L methionine 8 amino 7 oxononanoate aminotransferase (EC 2.6.1.62), encoded by Flavobacterium_frigidarium_S26_bc22__testmultiplegenomes.RAST.CDS.1532.
- ATP + CO2 + 7,8-Diaminononanoate → 3 H+ + ADP + Phosphate + Dethiobiotin in the cytosol. 7 8 Diaminononanoate carbon dioxide cyclo ligase (EC 6.3.3.3), encoded by Flavobacterium_frigidarium_S26_bc22__testmultiplegenomes.RAST.CDS.1533.

Subsystem: Biotin metabolism